Pathway: Biosynthesis of various plant secondary metabolites - Eremothecium gossypii
KEGG pathway ago00999
Organism: Eremothecium gossypii (Eukaryotes > Fungi > Ascomycetes > Saccharomycetes)
Genes are placed on KEGG's reference pathway by orthology. The organism may not use every step.
Class: Metabolism > Biosynthesis of other secondary metabolites

[Reactions]
  L-Methionine => S-Adenosyl-L-methionine. Orthophosphate + Diphosphate + S-Adenosyl-L-methionine <=> ATP + L-Methionine + H2O (R00177, EC 2.5.1.6). Catalysed by S-adenosylmethionine synthetase: AGOS_AFR692C.
  3-Dehydroshikimate => 3,5-Dehydroshikimate. 3-Dehydroshikimate + NADP+ <=> 3,5-Dehydroshikimate + NADPH + H+ (R12885, EC 1.1.1.25). Catalysed by pentafunctional AROM polypeptide: AGOS_AGR066W.

[Compounds on the reference map, across all species]
S-Adenosyl-L-methionine; Acetyl-CoA; Oxaloacetate; L-Aspartate; L-Methionine; Phosphoenolpyruvate; L-Tryptophan; L-Phenylalanine; L-Tyrosine; Malonyl-CoA; Anthranilate; Agmatine; p-Coumaroyl-CoA; Chorismate; Prephenate; Caffeoyl-CoA; Geranylgeranyl diphosphate; Feruloyl-CoA; trans-Cinnamate; trans,trans-Farnesyl diphosphate; Indole; Shikimate; Coniferyl alcohol; Squalene; Bergaptol; Xanthotoxol; (S)-2,3-Epoxysqualene; 1-O-Galloyl-beta-D-glucose; 3-(2-Hydroxyphenyl)propanoate; Gallate; Scopolin; Bergapten; Scopoletin; trans-2-Hydroxycinnamate; Xanthotoxin; Isopimpinellin; Dihydrocoumarin; 3-Dehydroshikimate; 5-Hydroxyxanthotoxin; Indoleglycerol phosphate; p-Coumaroylagmatine; Pentagalloylglucose; DIMBOA-glucoside; trans-beta-D-Glucosyl-2-hydroxycinnamate; Nicotianamine; (+)-Pinoresinol; cis-2-Hydroxycinnamate; cis-beta-D-Glucosyl-2-hydroxycinnamate; Coumarin; Zeaxanthin; Dronabinol; Cannabidiol; Gramine; Hordatine A; Hordatine B; Crocetin; Crocin; beta-Amyrin; Echinocystic acid; Ginsenoside Rg1; Quillaic acid; Angelicin; Esculetin; Fraxetin; Marmesin; Psoralen; Scoparone; Umbelliferone; Deoxypodophyllotoxin; Dihydroanhydropodorhizol; Lariciresinol; Matairesinol; Cannabidiolic acid; Podophyllotoxin; 3-Hydroxyindolin-2-one; Indolin-2-one; 2'-Deoxymugineic acid; 3''-Deamino-3''-oxonicotianamine; Mugineic acid; 3-Epihydroxymugineic acid; 3-Epihydroxy-2'-deoxymugineic acid; HBOA; DIBOA; DIBOA-glucoside; Picrocrocin; Safranal; Oleanolic acid; trans-Crocetin (beta-D-glucosyl) (beta-D-gentibiosyl) ester; TRIBOA-glucoside; Isoscopoletin; Osthenol; Demethylsuberosin; Secoisolariciresinol; Feruloylagmatine; (+)-Columbianetin; Crocetin dialdehyde; (3S)-3-Hydroxycyclocitral; Dammarenediol-II; beta-D-Glucosyl crocetin; Bis(beta-D-glucosyl) crocetin; beta-D-Gentiobiosyl crocetin; Cannabigerolate; 3,5,7-Trioxododecanoyl-CoA; 2,4-Dihydroxy-6-pentylbenzoate; (-)-Lariciresinol; (-)-Pinoresinol; (+)-Secoisolariciresinol; Ginsenoside Rb1; Protopanaxadiol; Protopanaxatriol; Ginsenoside Rd; Ginsenoside Rg3; Ginsenoside F2; Ginsenoside F1; beta-Citraurin; Bursehernin; (-)-5'-Demethylyatein; Pluviatolide; 6-Hydroxyferuloyl-CoA; 3-(Aminomethyl)indole; (1H-Indol-3-yl)-N-methylmethanamine; Delta9-Tetrahydrocannabinolate; Sideretin; 2,4-Dihydroxycinnamoyl-CoA; Ginsenoside C-K; (20S)-Ginsenoside Rh2; Ginsenoside Rh1; Bergamottin; Epoxybergamottin; 6',7'-Dihydroxybergamottin; 3,5-Dehydroshikimate; 5,8-Dihydroxypsoralen; 8-Hydroxybergapten; 6,7,8-Trihydroxycoumarin; Quillaic acid 3-O-beta-D-glucuronide; Quillaic acid 3-O-beta-D-galactosyl-1,2-beta-D-glucuronide; Quillaic acid 3-O-beta-D-xylosyl-1,3-(beta-D-galactosyl-1,2)-beta-D-glucuronide; Quillaic acid 3-O-alpha-L-rhamnosyl-1,3-(beta-D-galactosyl-1,2)-beta-D-glucuronide; Quillaic acid 3-O-beta-D-xylosyl-1,3-(beta-D-galactosyl-1,2)-beta-D-glucuronide-28-O-beta-D-fucoside; Quillaic acid 3-O-alpha-L-rhamnosyl-1,3-(beta-D-galactosyl-1,2)-beta-D-glucuronide-28-O-beta-D-fucoside; Quillaic acid 3-O-beta-D-xylosyl-1,3-(beta-D-galactosyl-1,2)-beta-D-glucuronide-28-O-alpha-L-rhamnosyl-1,2-beta-D-fucoside; Quillaic acid 3-O-alpha-L-rhamnosyl-1,3-(beta-D-galactosyl-1,2)-beta-D-glucuronide-28-O-alpha-L-rhamnosyl-1,2-beta-D-fucoside; Quillaic acid 3-O-beta-D-xylosyl-1,3-(beta-D-galactosyl-1,2)-beta-D-glucuronide-28-O-beta-D-xylosyl-1,4-alpha-L-rhamnosyl-1,2-beta-D-fucoside; Quillaic acid 3-O-alpha-L-rhamnosyl-1,3-(beta-D-galactosyl-1,2)-beta-D-glucuronide-28-O-beta-D-xylosyl-1,4-alpha-L-rhamnosyl-1,2-beta-D-fucoside; Quillaic acid 3-O-beta-D-xylosyl-1,3-(beta-D-galactosyl-1,2)-beta-D-glucuronide-28-O-beta-D-xylosyl-1,3-beta-D-xylosyl-1,4-alpha-L-rhamnosyl-1,2-beta-D-fucoside; Quillaic acid 3-O-alpha-L-rhamnosyl-1,3-(beta-D-galactosyl-1,2)-beta-D-glucuronide-28-O-beta-D-xylosyl-1,3-beta-D-xylosyl-1,4-alpha-L-rhamnosyl-1,2-beta-D-fucoside; Quillaic acid 3-O-beta-D-xylosyl-1,3-(beta-D-galactosyl-1,2)-beta-D-glucuronide-28-O-beta-D-apiosyl-1,3-beta-D-xylosyl-1,4-alpha-L-rhamnosyl-1,2-beta-D-fucoside; Quillaic acid 3-O-alpha-L-rhamnosyl-1,3-(beta-D-galactosyl-1,2)-beta-D-glucuronide-28-O-beta-D-apiosyl-1,3-beta-D-xylosyl-1,4-alpha-L-rhamnosyl-1,2-beta-D-fucoside; Quillaic acid 3-O-beta-D-xylosyl-1,3-(beta-D-galactosyl-1,2)-beta-D-glucuronide 28-O-beta-D-apiosyl-1,3-beta-D-xylosyl-1,4-(beta-D-glucosyl-1,3)-alpha-L-rhamnosyl-1,2-(alpha-L-rhamnosyl-1,3)-4-O-acetyl-beta-D-fucoside

[Related pathways]
  Glycolysis / Gluconeogenesis; Citrate cycle (TCA cycle); Cysteine and methionine metabolism; Phenylalanine, tyrosine and tryptophan biosynthesis; Terpenoid backbone biosynthesis
